23S rRNA modification in Macrococcus caseolyticus JCSC5402

Genome GCF_000010585.1 (Bacilli); 8 of 12 orthologous groups present.

- RlmH, 23S rRNA pseudoU1915 N3-methylase RlmH (COG1576; EC 2.1.1.177): MCCL_RS00145 (WP_012655937.1, 159 aa)
- RlmK, 23S rRNA G2069 N7-methylase RlmK or C1962 C5-methylase RlmI (COG1092; EC 2.1.1.264): MCCL_RS03775 (WP_012656607.1, 388 aa)
- RlmL, 23S rRNA G2445 N2-methylase RlmL (COG0116; EC 2.1.1.173): MCCL_RS06115 (WP_012656998.1, 372 aa)
- RlmN, 23S rRNA A2503 and tRNA A37 adenine C2-methylase RlmN (COG0820; EC 2.1.1.192): MCCL_RS04325 (WP_012656707.1, 363 aa)
- RlhA, 23S rRNA C2501 and tRNA U34 5'-hydroxylation protein RlhA/YrrN/YrrO (COG0826): MCCL_RS06960 (WP_012657156.1, 420 aa), MCCL_RS06965 (WP_012657157.1, 307 aa)
- RluA, 23S rRNA- or tRNA-specific pseudouridine synthase RluA (COG0564; EC 5.4.99.28;EC 5.4.99.29): MCCL_RS03380 (WP_050742424.1, 242 aa), MCCL_RS04160 (WP_012656674.1, 301 aa), MCCL_RS08755 (WP_012657474.1, 273 aa)
- MrnC, 23S rRNA maturation mini-RNase III (COG1939; EC 3.1.26.-): MCCL_RS10505 (WP_231845608.1, 138 aa)
- YhaM, 23S rRNA maturation 3'-5' exoribonuclease YhaM (COG3481): MCCL_RS08695 (WP_012657462.1, 313 aa)
Not found in this genome: RlmE (COG0293), RlmF (COG3129), RlmJ (COG2961), RlmM (COG2933)
